Organism: Kushneria phosphatilytica. Proteins placed by automatic annotation (unreviewed entries).

Other members. Genes: efp (FY550_11270, A0A1S1NUU0)

Pathway: polypeptide chain elongation (protein biosynthesis) in Kushneria phosphatilytica.
